# Endocytosis - Cercospora beticola
KEGG pathway cbet04144
Organism: Cercospora beticola (Eukaryotes > Fungi > Ascomycetes > Dothideomycetes)
Genes are placed on KEGG's reference pathway by orthology. The organism may not use every step.
Class: Cellular Processes > Transport and catabolism

## Interactions and regulation (reference wiring, genes placed by orthology)
  Key: -> activation, -| inhibition, => induced expression, =| repressed expression, --- binding, -+- dissociation, ..> indirect effect, -/- lost interaction, ... state change.
  CB0940_09870 [VPS45] --- CB0940_03311 [RBSN]
  CB0940_08275 [CHMP5] --- CB0940_05676 [VPS4]
  CB0940_05676 [VPS4] --- CB0940_04474 [VTA1]
  CB0940_06870 [CHMP7] --- CB0940_11882 [CHMP4A_B]
  CB0940_11882 [CHMP4A_B] --- CB0940_04925 [PDCD6IP]
  CB0940_06204 [CHMP1] --- the complex of CB0940_05676 [VPS4] + CB0940_04474 [VTA1]; CB0940_02570 [CHMP2A]
  CB0940_01792 [HGS] --- CB0940_01358 [STAM]

## Genes
  CB0940_01082: ADP-ribosylation factor 6 [K07941]
  CB0940_09615: Phosphatidylinositol 4-phosphate 5-kinase its3 [K00889; EC 2.7.1.68]
  CB0940_02850: Phospholipase D1 [K01115; EC 3.1.4.4]
  CB0940_03610: Phospholipase D p2 [K01115; EC 3.1.4.4]
  CB0940_07919: Phospholipase D1 [K01115; EC 3.1.4.4]
  CB0940_11148: putative clathrin heavy chain [K04646]
  CB0940_06032: AP-2 complex subunit alpha-2 [K11824]
  CB0940_04483: AP-1 complex subunit beta-1 [K11825]
  CB0940_09702: AP-2 complex subunit mu [K11826]
  CB0940_10755: AP-2 complex subunit sigma [K11827]
  CB0940_00106: Protein hob1 [K12562]
  CB0940_08740: Epsin-1 [K12471]
  CB0940_03687: putative calcium-binding protein [K12472]
  CB0940_07892: hypothetical protein [K19366]
  CB0940_04583: putative E3 ubiquitin-protein ligase hulA [K10591; EC 2.3.2.26]
  CB0940_01288: Proline-rich protein LAS17 [K23612]
  CB0940_00465: Actin-related protein 2 [K17260]
  CB0940_07306: Actin-related protein 3 [K18584]
  CB0940_11255: Actin-related protein 2/3 complex subunit 1 [K05757]
  CB0940_03857: Actin-related protein 2/3 complex subunit 2 [K05758]
  CB0940_09924: Actin-related protein 2/3 complex subunit 3 [K05756]
  CB0940_02008: Actin-related protein 2/3 complex subunit 4 [K05755]
  CB0940_06014: Actin-related protein 2/3 complex subunit 5 [K05754]
  CB0940_03691: Heat shock 70 kDa protein 2 [K03283]
  CB0940_03861: Heat shock protein SSB1 [K03283]
  CB0940_01779: F-actin-capping protein subunit alpha [K10364]
  CB0940_04494: F-actin-capping protein subunit beta [K10365]
  CB0940_04986: Vacuolar protein sorting-associated protein 29 [K18467]
  CB0940_00410: Vacuolar protein sorting-associated protein 26 [K18466]
  CB0940_06420: Vacuolar protein sorting-associated protein 35 [K18468]
  CB0940_05473: Sorting nexin-3 [K17918]
  CB0940_01791: Ubiquitin carboxyl-terminal hydrolase 4 [K11839; EC 3.4.19.12]
  CB0940_05684: AMSH-like protease sst2 [K11866; EC 3.4.19.12]
  CB0940_08043: putative Ras-related protein Rab7 [K07897; EC 3.6.5.2]
  CB0940_01792: Vacuolar protein sorting-associated protein 27 [K12182]
  CB0940_01358: Class E vacuolar protein-sorting machinery protein hse1 [K04705]
  CB0940_11843: Vacuolar protein sorting-associated protein 28 [K12184]
  CB0940_06102: Vacuolar-sorting protein SNF8 [K12188]
  CB0940_04017: Vacuolar protein-sorting-associated protein 36 [K12190]
  CB0940_01412: Vacuolar protein-sorting-associated protein 25 [K12189]
  CB0940_01595: Charged multivesicular body protein 6 [K12195]
  CB0940_11882: Vacuolar-sorting protein SNF7 [K12194]
  CB0940_07166: Vacuolar protein-sorting-associated protein 24 [K12193]
  CB0940_02570: DOA4-independent degradation protein 4 [K12191]
  CB0940_06870: hypotheticalsprotein [K15053]
  CB0940_05676: Vacuolar protein sorting-associated protein 4 [K12196]
  CB0940_04474: Vacuolar protein sorting-associated protein vts1 [K12199]
  CB0940_06204: Vacuolar protein-sorting-associated protein 46 [K12197]
  CB0940_08275: Charged multivesicular body protein 5 [K12198]
  CB0940_10780: IST1 [K19476]
  CB0940_04925: pH-response regulator protein palA/RIM20 [K12200]
  CB0940_00709: Sorting nexin-1 [K17917]
  CB0940_04917: GTP-binding protein rhoA [K04513]
  CB0940_01319: GTP-binding protein ypt5 [K07888]
  CB0940_03311: Vacuolar segregation protein PEP7 [K12481]
  CB0940_09870: Vacuolar protein sorting-associated protein 45 [K12479]
  CB0940_04142: Sorting nexin-4 [K17919]
  CB0940_06386: GTP-binding protein ypt2 [K07901]
  CB0940_02683: Ras-related protein Rab-11A [K07904]
  CB0940_07847: Kinesin heavy chain [K10396; EC 5.6.1.3]
  CB0940_08370: Cell division control protein 42 [K04393]
  CB0940_00789: hypotheticalsprotein [K12486]
  CB0940_11195: putative ribosylation factor GTPase-activating protein cnt6 [K12488]
  CB0940_08492: ADP-ribosylation factor GTPase-activating protein GCS1 [K12492]
  CB0940_04729: ADP-ribosylation factor GTPase-activating protein glo3 [K12493]
  CB0940_03294: Protein transport protein SEC7 [K18442]
  CB0940_07327: hypotheticalsprotein [K18443]
  CB0940_00874: ADP-ribosylation factor [K07937]
